MapMan bin: DNA damage response > nucleotide excision repair (NER) > global genome nucleotide excision repair (GG-NER) > UV-damaged DNA-binding protein (UV-DDB) heterodimer > ubiquitination complex adapter component DDB1
Species: Zea mays
Database: MapMan bin assignment (MapMan store resource 537)
Identifier: 14.6.1.3.1
Parent bin: DNA damage response > nucleotide excision repair (NER) > global genome nucleotide excision repair (GG-NER) > UV-damaged DNA-binding protein (UV-DDB) heterodimer

Genes assigned to this bin (2):
- LOC100279448 (uncharacterized LOC100279448)
- Zm00001d009745
